Organism: Papio anubis. Proteins placed by automatic annotation (unreviewed entries).

Sub-pathway: 5-phospho-alpha-D-ribose 1-diphosphate from D-ribose 5-phosphate (route I)
Step 1 of 1: ribose-phosphate diphosphokinase (EC 2.7.6.1). Genes: ENSPANG00000000891.3 (A0A2I3M8Z8)
  D-ribose 5-phosphate + ATP = 5-phospho-alpha-D-ribose 1-diphosphate + AMP + H(+) [RHEA:15609]

Not placed at a step:
Other members. Genes: ENSPANG00000015924.3 (A0A096MNC3), ENSPANG00000015919.3 (A0A8I5NF18)

Pathway: 5-phospho-alpha-D-ribose 1-diphosphate biosynthesis (metabolic intermediate biosynthesis) in Papio anubis.
